Organism: Prasinoderma coloniale
Source: MapMan bin assignment (PLAZA 5.0)

Genes assigned to this bin (1):
- PRCOL_00004674

MapMan bin: Protein modification > phosphorylation > protein serine/threonine phosphatase superfamily > PPP Fe-Zn-dependent phosphatase families > PP5-class phosphatase
Identifier: 18.4.25.1.4
Parent bin: Protein modification > phosphorylation > protein serine/threonine phosphatase superfamily > PPP Fe-Zn-dependent phosphatase families
